Pathway: Pyrimidine metabolism - Edwardsiella anguillarum
KEGG pathway ete00240
Organism: Edwardsiella anguillarum (Prokaryotes > Bacteria > Enterobacteria > Edwardsiella)
Derived from the reference map by orthology, which does not show that the pathway is active here.
Class: Metabolism > Nucleotide metabolism

[De novo pyrimidine biosynthesis, glutamine (+ PRPP) => UMP (module M00051, complete in this genome)]
(1) L-Glutamine => Carbamoyl phosphate. 2 ATP + L-Glutamine + HCO3- + H2O <=> 2 ADP + Orthophosphate + L-Glutamate + Carbamoyl phosphate (R00575, EC 6.3.5.5). Catalysed by carbamoyl-phosphate synthase large subunit: carB (ETEE_2357); carbamoyl-phosphate synthase small subunit: carA (ETEE_2356).
(2) Carbamoyl phosphate => N-Carbamoyl-L-aspartate. Carbamoyl phosphate + L-Aspartate <=> Orthophosphate + N-Carbamoyl-L-aspartate (R01397, EC 2.1.3.2). Catalysed by aspartate carbamoyltransferase catalytic subunit: pyrB (ETEE_1315); aspartate carbamoyltransferase regulatory subunit: pyrI (ETEE_1314).
(3) N-Carbamoyl-L-aspartate <=> (S)-Dihydroorotate. (S)-Dihydroorotate + H2O <=> N-Carbamoyl-L-aspartate (R01993, EC 3.5.2.3). Catalysed by dihydroorotase: pyrC (ETEE_0105).
(4) (S)-Dihydroorotate <=> Orotate. (S)-Dihydroorotate + Quinone <=> Orotate + Hydroquinone (R01868, EC 1.3.5.2). Catalysed by dihydroorotate dehydrogenase: pyrD (ETEE_3203).
(5) Orotate + 5-Phospho-alpha-D-ribose 1-diphosphate <=> Orotidine 5'-phosphate. Orotidine 5'-phosphate + Diphosphate <=> Orotate + 5-Phospho-alpha-D-ribose 1-diphosphate (R01870, EC 2.4.2.10). Catalysed by orotate phosphoribosyltransferase: pyrE (ETEE_1821).
(6) Orotidine 5'-phosphate => UMP. Orotidine 5'-phosphate <=> UMP + CO2 (R00965, EC 4.1.1.23). Catalysed by orotidine-5'-phosphate decarboxylase: pyrF (ETEE_0073).

[Pyrimidine deoxyribonucleotide biosynthesis, UDP => dTTP (module M00938, complete in this genome)]
(1) UDP => dUDP. dUDP + Thioredoxin disulfide + H2O <=> Thioredoxin + UDP (R02018, EC 1.17.4.1). Catalysed by ribonucleoside-diphosphate reductase alpha chain: nrdA (ETEE_0361); ribonucleoside-diphosphate reductase beta chain: nrdB (ETEE_0362).
(2) dUDP <=> dUTP. ATP + dUDP <=> ADP + dUTP (R02331, EC 2.7.4.6). Catalysed by nucleoside-diphosphate kinase: ndk (ETEE_1025).
(3) dUTP => dUMP. dUTP + H2O <=> dUMP + Diphosphate (R02100, EC 3.6.1.23). Catalysed by dUTP diphosphatase: dut (ETEE_1823).
(4) dUMP => dTMP. dUMP + 5,10-Methylenetetrahydrofolate <=> Dihydrofolate + dTMP (R02101, EC 2.1.1.45). Catalysed by thymidylate synthase: ETEE_2922, thyA (ETEE_2468).
(5) dTMP => dTDP. ATP + dTMP <=> ADP + dTDP (R02094, EC 2.7.4.9). Catalysed by dTMP kinase: tmk (ETEE_0084).
(6) dTDP <=> dTTP. ATP + dTDP <=> ADP + dTTP (R02093, EC 2.7.4.6). Catalysed by nucleoside-diphosphate kinase: ndk.

[Pyrimidine ribonucleotide biosynthesis, UMP => UDP/UTP,CDP/CTP (module M00052, complete in this genome)]
(1) UMP <=> UDP. ATP + UMP <=> ADP + UDP (R00158, EC 2.7.4.22). Catalysed by uridylate kinase: pyrH (ETEE_2500).
(2) UDP <=> UTP. ATP + UDP <=> ADP + UTP (R00156, EC 2.7.4.6). Catalysed by nucleoside-diphosphate kinase: ndk.
(3) UTP => CTP. ATP + UTP + Ammonia <=> ADP + Orthophosphate + CTP (R00571, EC 6.3.4.2). Catalysed by CTP synthase: pyrG (ETEE_0816). Alternatively: ATP + UTP + L-Glutamine + H2O <=> ADP + Orthophosphate + CTP + L-Glutamate (R00573, EC 6.3.4.2). Catalysed by CTP synthase: pyrG.
(4) CTP <=> CDP. ATP + CDP <=> ADP + CTP (R00570, EC 2.7.4.6). Catalysed by nucleoside-diphosphate kinase: ndk.

[Deoxyribonucleotide biosynthesis, ADP/GDP/CDP/UDP => dATP/dGTP/dCTP/dUTP (module M00053, complete in this genome)]
(1) ADP => dADP. dADP + Thioredoxin disulfide + H2O <=> Thioredoxin + ADP (R02017, EC 1.17.4.1). Catalysed by ribonucleoside-diphosphate reductase alpha chain: nrdA; ribonucleoside-diphosphate reductase beta chain: nrdB.
(2) dADP => dATP. ATP + dADP <=> ADP + dATP (R01137, EC 2.7.4.6). Catalysed by nucleoside-diphosphate kinase: ndk.
(3) New starting compound: GDP => dGDP. dGDP + Thioredoxin disulfide + H2O <=> GDP + Thioredoxin (R02019, EC 1.17.4.1). Catalysed by ribonucleoside-diphosphate reductase alpha chain: nrdA; ribonucleoside-diphosphate reductase beta chain: nrdB.
(4) dGDP => dGTP. ATP + dGDP <=> ADP + dGTP (R01857, EC 2.7.4.6). Catalysed by nucleoside-diphosphate kinase: ndk.
(5) New starting compound: CDP => dCDP. dCDP + Thioredoxin disulfide + H2O <=> Thioredoxin + CDP (R02024, EC 1.17.4.1). Catalysed by ribonucleoside-diphosphate reductase alpha chain: nrdA; ribonucleoside-diphosphate reductase beta chain: nrdB.
(6) dCDP <=> dCTP. ATP + dCDP <=> ADP + dCTP (R02326, EC 2.7.4.6). Catalysed by nucleoside-diphosphate kinase: ndk.
(7) New starting compound: UDP => dUDP. Reaction R02018 (nrdA, nrdB), as in step 1 of module M00938.
(8) dUDP <=> dUTP. Reaction R02331 (ndk), as in step 2 of module M00938.

[Further reactions]
* 5,6-Dihydrouracil <=> 3-Ureidopropionate. 5,6-Dihydrouracil + H2O <=> 3-Ureidopropionate (R02269, EC 3.5.2.2). Catalysed by dihydropyrimidinase: ygeZ (ETEE_1403).
* (R)-5,6-Dihydrothymine <=> (R)-3-Ureidoisobutyrate. (R)-5,6-Dihydrothymine + H2O <=> (R)-3-Ureidoisobutyrate (R03055, EC 3.5.2.2). Catalysed by dihydropyrimidinase: ygeZ.
* 3-Oxopropanoate => 3-Hydroxypropanoate. 3-Hydroxypropanoate + NADP+ <=> 3-Oxopropanoate + NADPH + H+ (R09289, EC 1.1.1.-). Catalysed by 3-hydroxy acid dehydrogenase / malonic semialdehyde reductase: ydfG (ETEE_3772).
* Uracil => UMP. UMP + Diphosphate <=> Uracil + 5-Phospho-alpha-D-ribose 1-diphosphate (R00966, EC 2.4.2.9). Catalysed by uracil phosphoribosyltransferase: upp (ETEE_3031).
* UMP => Uridine. UMP + H2O <=> Uridine + Orthophosphate (R00963, EC 3.1.3.5, 3.1.3.-). Catalysed by 5'-nucleotidase: ETEE_0720; 5'/3'-nucleotidase: surE (ETEE_1099); pyrimidine 5'-nucleotidase: yjjG (ETEE_2878); 5'-nucleotidase / UDP-sugar diphosphatase: ushA (ETEE_2978).
* Uridine => UMP. ATP + Uridine <=> ADP + UMP (R00964, EC 2.7.1.48). Catalysed by uridine kinase: udk (ETEE_3131).
* UMP => Uracil. UMP + H2O <=> Uracil + D-Ribose 5-phosphate (R12955, EC 3.2.2.10). Catalysed by pyrimidine/purine-5'-nucleotide nucleosidase: ETEE_2488.
* Uridine => UMP. UTP + Uridine <=> UDP + UMP (R00967). Catalysed by uridine kinase: udk.
* Uridine => UMP. GTP + Uridine <=> GDP + UMP (R00968, EC 2.7.1.48). Catalysed by uridine kinase: udk.
* Uridine => UMP. ITP + Uridine <=> IDP + UMP (R00970). Catalysed by uridine kinase: udk.
* Uridine => Uracil. Uridine + H2O <=> Uracil + D-Ribose (R01080, EC 3.2.2.3, 3.2.2.8). Catalysed by pyrimidine-specific ribonucleoside hydrolase: ETEE_0737, ETEE_0736.
* Uridine <=> Uracil. Uridine + Orthophosphate <=> Uracil + alpha-D-Ribose 1-phosphate (R01876, EC 2.4.2.2, 2.4.2.3). Catalysed by uridine phosphorylase: udp (ETEE_1904), ETEE_1212; purine/pyrimidine-nucleoside phosphorylase: yaiE (ETEE_3015).
* Uridine => UMP. dGTP + Uridine <=> dGDP + UMP (R01880). Catalysed by uridine kinase: udk.
* Uridine => UMP. dTTP + Uridine <=> dTDP + UMP (R02097). Catalysed by uridine kinase: udk.
* Uridine => UMP. dCTP + Uridine <=> dCDP + UMP (R02327). Catalysed by uridine kinase: udk.
* Uridine => UMP. dUTP + Uridine <=> dUDP + UMP (R02332). Catalysed by uridine kinase: udk.
* dUMP => dUDP. ATP + dUMP <=> ADP + dUDP (R02098, EC 2.7.4.9). Catalysed by dTMP kinase: tmk.
* dUMP => Deoxyuridine. dUMP + H2O <=> Deoxyuridine + Orthophosphate (R02102, EC 3.1.3.5, 3.1.3.89, 3.1.3.-). Catalysed by 5'-nucleotidase: ETEE_0720; 5'/3'-nucleotidase: surE; 5'-deoxynucleotidase: yfbR (ETEE_0416); pyrimidine 5'-nucleotidase: yjjG; 5'-nucleotidase / UDP-sugar diphosphatase: ushA.
* Deoxyuridine => dUMP. ATP + Deoxyuridine <=> ADP + dUMP (R02099, EC 2.7.1.21). Catalysed by thymidine kinase: tdk (ETEE_3510).
* Deoxyuridine <=> Uracil. Deoxyuridine + Orthophosphate <=> Uracil + 2-Deoxy-D-ribose 1-phosphate (R02484, EC 2.4.2.3, 2.4.2.4). Catalysed by uridine phosphorylase: udp, ETEE_1212; thymidine phosphorylase: deoA (ETEE_2247).
* dTMP => Thymidine. dTMP + H2O <=> Thymidine + Orthophosphate (R01569, EC 3.1.3.5, 3.1.3.89, 3.1.3.-). Catalysed by 5'-nucleotidase: ETEE_0720; 5'/3'-nucleotidase: surE; 5'-deoxynucleotidase: yfbR; pyrimidine 5'-nucleotidase: yjjG; 5'-nucleotidase / UDP-sugar diphosphatase: ushA.
* Thymidine => dTMP. ATP + Thymidine <=> ADP + dTMP (R01567, EC 2.7.1.21). Catalysed by thymidine kinase: tdk.
* dTMP => Thymine. dTMP + H2O <=> Thymine + 2-Deoxy-D-ribose 1-phosphate (R12956, EC 3.2.2.10). Catalysed by pyrimidine/purine-5'-nucleotide nucleosidase: ETEE_2488.
* Thymidine <=> Thymine + 2-Deoxy-D-ribose 1-phosphate. Thymidine + Orthophosphate <=> Thymine + 2-Deoxy-D-ribose 1-phosphate (R01570, EC 2.4.2.2, 2.4.2.4). Catalysed by thymidine phosphorylase: deoA; purine/pyrimidine-nucleoside phosphorylase: yaiE.
* dTTP => dTMP. dTTP + H2O <=> dTMP + Diphosphate (R11323, EC 3.6.1.9, 3.6.1.-). Catalysed by nucleoside triphosphate diphosphatase: mazG (ETEE_0817); nucleoside triphosphate pyrophosphatase: ETEE_1326.
* UTP => UMP. UTP + H2O <=> UMP + Diphosphate (R00662, EC 3.6.1.9, 3.6.1.-). Catalysed by nucleoside triphosphate diphosphatase: mazG; nucleoside triphosphate pyrophosphatase: ETEE_1326; UTP pyrophosphatase: ETEE_2204.
* UTP => dUTP. UTP + Formate <=> dUTP + CO2 + H2O (R11635, EC 1.1.98.6). Catalysed by ribonucleoside-triphosphate reductase (formate): nrdD (ETEE_2184).
* CTP => CMP. CTP + H2O <=> CMP + Diphosphate (R00515, EC 3.6.1.65, 3.6.1.9, 3.6.1.-). Catalysed by nucleoside triphosphate diphosphatase: mazG; nucleoside triphosphate pyrophosphatase: ETEE_1326; (d)CTP diphosphatase: ETEE_3499.
* CMP => Cytosine. CMP + H2O <=> Cytosine + D-Ribose 5-phosphate (R00510, EC 3.2.2.10). Catalysed by pyrimidine/purine-5'-nucleotide nucleosidase: ETEE_2488.
* Cytosine => Uracil. Cytosine + H2O <=> Uracil + Ammonia (R00974, EC 3.5.4.1). Catalysed by cytosine/creatinine deaminase: codA (ETEE_1480).
* Cytosine <=> Cytidine. Cytidine + Orthophosphate <=> Cytosine + alpha-D-Ribose 1-phosphate (R02296, EC 2.4.2.2). Catalysed by purine/pyrimidine-nucleoside phosphorylase: yaiE.
* Cytidine => CMP. ATP + Cytidine <=> ADP + CMP (R00513, EC 2.7.1.48). Catalysed by uridine kinase: udk.
* CMP => Cytidine. CMP + H2O <=> Cytidine + Orthophosphate (R00511, EC 3.1.3.5, 3.1.3.-). Catalysed by 5'-nucleotidase: ETEE_0720; 5'/3'-nucleotidase: surE; pyrimidine 5'-nucleotidase: yjjG; 5'-nucleotidase / UDP-sugar diphosphatase: ushA.
* Cytidine => CMP. UTP + Cytidine <=> UDP + CMP (R00516). Catalysed by uridine kinase: udk.
* CMP <=> CDP. ATP + CMP <=> ADP + CDP (R00512, EC 2.7.4.25). Catalysed by CMP/dCMP kinase: cmk (ETEE_0162).
* dCTP => dCMP. dCTP + H2O <=> dCMP + Diphosphate (R01668, EC 3.6.1.65). Catalysed by (d)CTP diphosphatase: ETEE_3499.
* dCMP => Deoxycytidine. dCMP + H2O <=> Deoxycytidine + Orthophosphate (R01664, EC 3.1.3.5, 3.1.3.89, 3.1.3.-). Catalysed by 5'-nucleotidase: ETEE_0720; 5'/3'-nucleotidase: surE; 5'-deoxynucleotidase: yfbR; pyrimidine 5'-nucleotidase: yjjG; 5'-nucleotidase / UDP-sugar diphosphatase: ushA.
* dCMP <=> dCDP. ATP + dCMP <=> ADP + dCDP (R01665, EC 2.7.4.25). Catalysed by CMP/dCMP kinase: cmk.
* 2'-Deoxy-5-hydroxymethylcytidine-5'-diphosphate => 2'-Deoxy-5-hydroxymethylcytidine-5'-triphosphate. 2'-Deoxy-5-hydroxymethylcytidine-5'-diphosphate + ATP <=> 2'-Deoxy-5-hydroxymethylcytidine-5'-triphosphate + ADP (R00139, EC 2.7.4.6). Catalysed by nucleoside-diphosphate kinase: ndk.
* Deoxycytidine => Deoxyuridine. Deoxycytidine + H2O <=> Deoxyuridine + Ammonia (R02485, EC 3.5.4.5). Catalysed by cytidine deaminase: cdd (ETEE_3112).
* dCTP => dUTP. dCTP + H2O <=> dUTP + Ammonia (R02325, EC 3.5.4.13). Catalysed by dCTP deaminase: dcd (ETEE_3133).
* Cytidine => CMP. GTP + Cytidine <=> GDP + CMP (R00517, EC 2.7.1.48). Catalysed by uridine kinase: udk.
* Cytidine => CMP. dATP + Cytidine <=> dADP + CMP (R01548). Catalysed by uridine kinase: udk.
* Cytidine => Uridine. Cytidine + H2O <=> Uridine + Ammonia (R01878, EC 3.5.4.5). Catalysed by cytidine deaminase: cdd.
* Cytidine => CMP. dGTP + Cytidine <=> dGDP + CMP (R02091). Catalysed by uridine kinase: udk.
* Cytidine => Cytosine. Cytidine + H2O <=> Cytosine + D-Ribose (R02137, EC 3.2.2.8). Catalysed by pyrimidine-specific ribonucleoside hydrolase: ETEE_0737, ETEE_0736.
* Cytidine => CMP. dCTP + Cytidine <=> dCDP + CMP (R02371). Catalysed by uridine kinase: udk.
* Cytidine => CMP. dUTP + Cytidine <=> dUDP + CMP (R02372). Catalysed by uridine kinase: udk.
* CTP => dCTP. CTP + Formate <=> dCTP + CO2 + H2O (R11636, EC 1.1.98.6). Catalysed by ribonucleoside-triphosphate reductase (formate): nrdD.
* 5-Methylcytosine => Thymine. 5-Methylcytosine + H2O <=> Thymine + Ammonia (R01411, EC 3.5.4.1). Catalysed by cytosine/creatinine deaminase: codA.
* 3'-UMP => Uridine. 3'-UMP + H2O <=> Uridine + Orthophosphate (R01877, EC 3.1.3.6). Catalysed by 5'/3'-nucleotidase: surE.
* 3'-CMP => Cytidine. 3'-CMP + H2O <=> Cytidine + Orthophosphate (R02370, EC 3.1.3.6). Catalysed by 5'/3'-nucleotidase: surE.

[Compounds on the reference map, across all species]
UDP; DNA; RNA; CMP; CTP; L-Glutamine; UTP; Urea; beta-Alanine; UMP; Uracil; CDP; 5-Phospho-alpha-D-ribose 1-diphosphate; Carbamoyl phosphate; Thymine; Thymidine; 3-Oxopropanoate; dCMP; Orotate; Uridine; (S)-Dihydroorotate; dTDP; dTMP; dUMP; Cytosine; Malonate; 5,6-Dihydrouracil; N-Carbamoyl-L-aspartate; dCTP; dTTP; dUTP; Cytidine; Deoxyuridine; 2-Deoxy-D-ribose 1-phosphate; dCDP; Barbiturate; Deoxycytidine; 3',5'-Cyclic CMP; 3-Hydroxypropanoate; Orotidine 5'-phosphate; Pseudouridine 5'-phosphate; (R)-3-Amino-2-methylpropanoate; dUDP; 3'-UMP; Carbamate; Pseudouridine; Methylmalonate; 2',3'-Cyclic CMP; 2',3'-Cyclic UMP; 5-Methylcytosine; 3-Ureidopropionate; 5-Hydroxymethyldeoxycytidylate; 5-Methylbarbiturate; 3'-CMP; P1,P4-Bis(5'-uridyl) tetraphosphate; 2'-Deoxy-5-hydroxymethylcytidine-5'-diphosphate; 2'-Deoxy-5-hydroxymethylcytidine-5'-triphosphate; 3-Oxo-3-ureidopropanoate; (Z)-3-Ureidoacrylate peracid; (Z)-3-Peroxyaminoacrylate; Aminoacrylate; Ureidoacrylate; 3-Oxo-3-ureidoisobutyrate; (R)-5,6-Dihydrothymine; (R)-3-Ureidoisobutyrate; 3',5'-Cyclic UMP

[Modules complete in this genome]
* De novo pyrimidine biosynthesis, glutamine (+ PRPP) => UMP (M00051)
* Pyrimidine ribonucleotide biosynthesis, UMP => UDP/UTP,CDP/CTP (M00052)
* Deoxyribonucleotide biosynthesis, ADP/GDP/CDP/UDP => dATP/dGTP/dCTP/dUTP (M00053)
* Pyrimidine deoxyribonucleotide biosynthesis, UDP => dTTP (M00938)

[Related pathways]
* Pentose phosphate pathway; Arginine biosynthesis; Alanine, aspartate and glutamate metabolism; Valine, leucine and isoleucine degradation; beta-Alanine metabolism
